A KEGG organism pathway
Organism: Pseudomonas fragi (Prokaryotes > Bacteria > other Gammaproteobacteria > Pseudomonas)
Derived from the reference map by orthology, which does not show that the pathway is active here.
Only part of this genome's gene assignments is listed here.

Reaction sequence 1 (genes listed for only part of it):
Step 1: L-Lysine => 5-Aminopentanamide. L-Lysine + Oxygen <=> 5-Aminopentanamide + CO2 + H2O (R00449, EC 1.13.12.2). Catalysed by lysine 2-monooxygenase: AV641_02090.
Step 2: 5-Aminopentanamide => 5-Aminopentanoate. 5-Aminopentanamide + H2O <=> 5-Aminopentanoate + Ammonia (R02273, EC 3.5.1.30). Catalysed by 5-aminopentanamidase: AV641_02085.
Step 3: 5-Aminopentanoate <=> 5-Oxopentanoate. 5-Aminopentanoate + 2-Oxoglutarate <=> 5-Oxopentanoate + L-Glutamate (R02274, EC 2.6.1.48). Catalysed by 4-aminobutyrate aminotransferase / (S)-3-amino-2-methylpropionate transaminase / 5-aminovalerate transaminase: AV641_04955; 5-aminovalerate/4-aminobutyrate aminotransferase: AV641_22245.
Step 4: 5-Oxopentanoate <=> Glutarate. 5-Oxopentanoate + NAD+ + H2O <=> Glutarate + NADH + H+ (R02401, EC 1.2.1.20). Catalysed by succinate-semialdehyde dehydrogenase / glutarate-semialdehyde dehydrogenase: gabD (AV641_22250).
Step 5: Glutarate + 2-Oxoglutarate => (S)-2-Hydroxyglutarate + Succinate. Reaction R12216.
Step 6: (S)-2-Hydroxyglutarate => 2-Oxoglutarate. Reaction R12217.
Step 7: From the product of step 4: Glutarate => Glutaryl-CoA. Reaction R13035.
Step 8: Glutaryl-CoA => Crotonoyl-CoA. Glutaryl-CoA + Electron-transferring flavoprotein <=> Crotonoyl-CoA + Reduced electron-transferring flavoprotein + CO2 (R02488, EC 1.3.8.6). Catalysed by glutaryl-CoA dehydrogenase: AV641_22370.
Step 9: Crotonoyl-CoA => (S)-3-Hydroxybutanoyl-CoA. (S)-3-Hydroxybutanoyl-CoA <=> Crotonoyl-CoA + H2O (R03026, EC 4.2.1.17). Catalysed by enoyl-CoA hydratase: AV641_09700, AV641_10595, AV641_14295; 3-hydroxyacyl-CoA dehydrogenase / enoyl-CoA hydratase / 3-hydroxybutyryl-CoA epimerase / enoyl-CoA isomerase: fadB (AV641_07030).
Step 10: (S)-3-Hydroxybutanoyl-CoA <=> Acetoacetyl-CoA. (S)-3-Hydroxybutanoyl-CoA + NAD+ <=> Acetoacetyl-CoA + NADH + H+ (R01975, EC 1.1.1.35). Catalysed by 3-hydroxyacyl-CoA dehydrogenase / enoyl-CoA hydratase / 3-hydroxybutyryl-CoA epimerase / enoyl-CoA isomerase: fadB.
Step 11: Acetoacetyl-CoA => Acetyl-CoA. 2 Acetyl-CoA <=> CoA + Acetoacetyl-CoA (R00238, EC 2.3.1.9). Catalysed by acetyl-CoA C-acetyltransferase: AV641_09550, AV641_09570, AV641_09690, AV641_10375, AV641_11670, AV641_13560, AV641_19500, AV641_20155.

Further reactions:
L-Lysine <=> D-Lysine (R00460, EC 5.1.1.10). Catalysed by amino-acid racemase: AV641_12985.
Delta1-Piperideine-2-carboxylate => L-Pipecolate. L-Pipecolate + NADP+ <=> Delta1-Piperideine-2-carboxylate + NADPH + H+ (R02203, EC 1.5.1.21). Catalysed by delta1-piperideine-2-carboxylate reductase: AV641_10885, AV641_13400.
[Dihydrolipoyllysine-residue succinyltransferase] S-glutaryldihydrolipoyllysine => Glutaryl-CoA. Glutaryl-CoA + Enzyme N6-(dihydrolipoyl)lysine <=> CoA + [Dihydrolipoyllysine-residue succinyltransferase] S-glutaryldihydrolipoyllysine (R02571, EC 2.3.1.61). Catalysed by 2-oxoglutarate dehydrogenase E2 component (dihydrolipoamide succinyltransferase): AV641_07765.
Enzyme N6-(dihydrolipoyl)lysine => Enzyme N6-(lipoyl)lysine. Enzyme N6-(dihydrolipoyl)lysine + NAD+ <=> Enzyme N6-(lipoyl)lysine + NADH + H+ (R07618, EC 1.8.1.4). Catalysed by dihydrolipoyl dehydrogenase: AV641_07770, AV641_14780.
4-Trimethylammoniobutanal => 4-Trimethylammoniobutanoate. 4-Trimethylammoniobutanal + NAD+ + H2O <=> 4-Trimethylammoniobutanoate + NADH + H+ (R03283, EC 1.2.1.3). Catalysed by aldehyde dehydrogenase (NAD+): AV641_11060.

This pathway is Lysine degradation - Pseudomonas fragi.
KEGG pathway pfz00310
Class: Metabolism > Amino acid metabolism

Modules complete in this genome:
Lysine degradation, bacteria, L-lysine => glutarate => succinate/acetyl-CoA (M00957)
